Riboflavin biosynthesis in Rossellomorea aquimaris

Class: Cofactor biosynthesis. Proteins placed by automatic annotation (unreviewed entries).

Sub-pathway: 2-hydroxy-3-oxobutyl phosphate from D-ribulose 5-phosphate
Step 1 of 1: 3,4-dihydroxy-2-butanone-4-phosphate synthase (EC 4.1.99.12); GTP cyclohydrolase II (EC 3.5.4.25). Genes: ribBA (BHE18_10100, A0A1J6WU14)
  D-ribulose 5-phosphate = (2S)-2-hydroxy-3-oxobutyl phosphate + formate + H(+) [RHEA:18457]
  GTP + 4 H2O = 2,5-diamino-6-hydroxy-4-(5-phosphoribosylamino)-pyrimidine + formate + 2 phosphate + 3 H(+) [RHEA:23704]

Sub-pathway: 5-amino-6-(D-ribitylamino)uracil from GTP
Step 2 of 4: diaminohydroxyphosphoribosylaminopyrimidine deaminase (EC 3.5.4.26); 5-amino-6-(5-phosphoribosylamino)uracil reductase (EC 1.1.1.193). Genes: BHE18_10090 (A0A1J6W198)
  2,5-diamino-6-hydroxy-4-(5-phosphoribosylamino)-pyrimidine + H2O + H(+) = 5-amino-6-(5-phospho-D-ribosylamino)uracil + NH4(+) [RHEA:21868]
  5-amino-6-(5-phospho-D-ribitylamino)uracil + NADP(+) = 5-amino-6-(5-phospho-D-ribosylamino)uracil + NADPH + H(+) [RHEA:17845]

Sub-pathway: riboflavin from 2-hydroxy-3-oxobutyl phosphate and 5-amino-6-(D-ribitylamino)uracil
Step 1 of 2: 6,7-dimethyl-8-ribityllumazine synthase (EC 2.5.1.78). Genes: ribH (BHE18_10105, A0A1J6WHN5)
  (2S)-2-hydroxy-3-oxobutyl phosphate + 5-amino-6-(D-ribitylamino)uracil = 6,7-dimethyl-8-(1-D-ribityl)lumazine + phosphate + 2 H2O + H(+) [RHEA:26152]
